Organism: Floricoccus penangensis ML061-4, genome GCF_023704295.1 (Bacilli); 4 of 4 orthologous groups of one pathway present.

- SerA, Phosphoglycerate dehydrogenase (COG0111; EC 1.1.1.95): KIW23_RS05385 (WP_251314104.1, 389 aa)
  (2R)-3-phosphoglycerate + NAD(+) = 3-phosphooxypyruvate + NADH + H(+)
- SerC, Phosphoserine aminotransferase (COG1932; EC 2.6.1.52): KIW23_RS05390 (WP_251314105.1, 361 aa)
  (1) O-phospho-L-serine + 2-oxoglutarate = 3-phosphooxypyruvate + L-glutamate. (2) 4-(phosphooxy)-L-threonine + 2-oxoglutarate = (R)-3-hydroxy-2-oxo-4-phosphooxybutanoate + L-glutamate
- SerB, Phosphoserine phosphatase (COG0560; EC 3.1.3.3): KIW23_RS05635 (WP_251314142.1, 374 aa), KIW23_RS08470 (WP_251314569.1, 215 aa)
  (1) O-phospho-L-serine + H2O = L-serine + phosphate. (2) O-phospho-D-serine + H2O = D-serine + phosphate
- GlyA, Glycine/serine hydroxymethyltransferase (COG0112; EC 2.1.2.1): KIW23_RS02555 (WP_251315269.1, 416 aa)
  (6R)-5,10-methylene-5,6,7,8-tetrahydrofolate + glycine + H2O = (6S)-5,6,7,8-tetrahydrofolate + L-serine

Pathway or system: Serine biosynthesis.
